# Vitamin B6 metabolism - Rhodovulum sp. P5
KEGG pathway rhc00750
Organism: Rhodovulum sp. P5 (Prokaryotes > Bacteria > Alphaproteobacteria > Rhodovulum)
Genes are placed on KEGG's reference pathway by orthology. The organism may not use every step.
Class: Metabolism > Metabolism of cofactors and vitamins

## Pyridoxal phosphate biosynthesis, erythrose-4P => pyridoxal-P (module M00124, partly present)
1) D-Erythrose 4-phosphate <=> 4-Phospho-D-erythronate. Reaction R01825. No gene is listed for this step.
2) 4-Phospho-D-erythronate <=> 2-Oxo-3-hydroxy-4-phosphobutanoate. Reaction R04210. No gene is listed for this step.
3) 2-Oxo-3-hydroxy-4-phosphobutanoate <=> O-Phospho-4-hydroxy-L-threonine. O-Phospho-4-hydroxy-L-threonine + 2-Oxoglutarate <=> 2-Oxo-3-hydroxy-4-phosphobutanoate + L-Glutamate (R05085, EC 2.6.1.52). Catalysed by phosphoserine aminotransferase: RGUI_2196.
4) O-Phospho-4-hydroxy-L-threonine => 2-Amino-3-oxo-4-phosphonooxybutyrate. O-Phospho-4-hydroxy-L-threonine + NAD+ <=> 2-Amino-3-oxo-4-phosphonooxybutyrate + NADH + H+ (R05681, EC 1.1.1.262). Catalysed by 4-hydroxythreonine-4-phosphate dehydrogenase: RGUI_1513.
5) 2-Amino-3-oxo-4-phosphonooxybutyrate => 3-Amino-2-oxopropyl phosphate. 2-Amino-3-oxo-4-phosphonooxybutyrate <=> 3-Amino-2-oxopropyl phosphate + CO2 (R07406, EC 1.1.1.262). Catalysed by 4-hydroxythreonine-4-phosphate dehydrogenase: RGUI_1513.
6) 3-Amino-2-oxopropyl phosphate => Pyridoxine phosphate. 3-Amino-2-oxopropyl phosphate + 1-Deoxy-D-xylulose 5-phosphate <=> Pyridoxine phosphate + Orthophosphate + 2 H2O (R05838, EC 2.6.99.2). Catalysed by pyridoxine 5-phosphate synthase: RGUI_2877.
7) Pyridoxine phosphate => Pyridoxal phosphate. Pyridoxine phosphate + Oxygen <=> Hydrogen peroxide + Pyridoxal phosphate (R00278, EC 1.4.3.5). Catalysed by pyridoxamine 5'-phosphate oxidase: RGUI_1489.

## Further reactions
  O-Phospho-4-hydroxy-L-threonine => 4-Hydroxy-L-threonine. O-Phospho-4-hydroxy-L-threonine + H2O <=> 4-Hydroxy-L-threonine + Orthophosphate (R05086, EC 4.2.3.1). Catalysed by threonine synthase: RGUI_3262.
  Pyridoxal => Pyridoxal phosphate. ATP + Pyridoxal <=> ADP + Pyridoxal phosphate (R00174, EC 2.7.1.35). Catalysed by pyridoxine kinase: RGUI_0573.
  Pyridoxine <=> Pyridoxal. Pyridoxine + Oxygen <=> Pyridoxal + Hydrogen peroxide (R01711, EC 1.4.3.5). Catalysed by pyridoxamine 5'-phosphate oxidase: RGUI_1489.
  Pyridoxine => Pyridoxine phosphate. ATP + Pyridoxine <=> ADP + Pyridoxine phosphate (R01909, EC 2.7.1.35). Catalysed by pyridoxine kinase: RGUI_0573.
  Pyridoxamine phosphate => Pyridoxal phosphate. Pyridoxamine phosphate + H2O + Oxygen <=> Pyridoxal phosphate + Ammonia + Hydrogen peroxide (R00277, EC 1.4.3.5). Catalysed by pyridoxamine 5'-phosphate oxidase: RGUI_1489.
  Pyridoxamine <=> Pyridoxal. Pyridoxamine + H2O + Oxygen <=> Pyridoxal + Ammonia + Hydrogen peroxide (R01710, EC 1.4.3.5). Catalysed by pyridoxamine 5'-phosphate oxidase: RGUI_1489.
  Pyridoxamine => Pyridoxamine phosphate. ATP + Pyridoxamine <=> ADP + Pyridoxamine phosphate (R02493, EC 2.7.1.35). Catalysed by pyridoxine kinase: RGUI_0573.
